2-deoxy-D-ribose 1-phosphate degradation in Alicyclobacillus vulcanalis

Class: Carbohydrate degradation. Proteins placed by automatic annotation (unreviewed entries).

Sub-pathway: D-glyceraldehyde 3-phosphate and acetaldehyde from 2-deoxy-alpha-D-ribose 1-phosphate
Step 2 of 2: deoxyribose-phosphate aldolase (EC 4.1.2.4). Genes: deoC (SAMN05421799_102286, A0A1N7KYU6)
  2-deoxy-D-ribose 5-phosphate = D-glyceraldehyde 3-phosphate + acetaldehyde [RHEA:12821]
